Amino acid metabolism > biosynthesis > shikimate family > shikimate pathway > chorismate synthase
Lupinus albus, MapMan bin assignment (PLAZA 5.0)

Identifier: 4.1.5.1.6
Parent bin: Amino acid metabolism > biosynthesis > shikimate family > shikimate pathway

Genes assigned to this bin (2):
- Lalb_Chr02g0142141
- Lalb_Chr06g0162271
